Organism: Canis familiaris

Inferred computationally, by protein orthology, from the curated human pathway; names of forms and residue numbers follow that pathway's proteins.

Steps, following the curated links (steps without a link are placed after those that make their inputs):

Reaction 1: dehydrogenation of 4-cis-decenoyl-CoA to form 2-trans-4-cis-decadienoyl-CoA
Equation: 4-cis-decenoyl-CoA + FAD → FADH2 + (2E,4Z)-deca-2,4-dienoyl-CoA
Compartment: mitochondrial matrix
Catalysed by: ACADM tetramer, acyl-CoA dehydrogenase activity (EC 1.3.99.3)
Where:
  4-cis-decenoyl-CoA = cis-dec-4-enoyl-CoA
  ACADM tetramer = complex of 4 ACADM
Next: step 2

Reaction 2: Reduction of 2-trans-4-cis-decadienoyl-CoA to form 3-trans-decenoyl-CoA
Equation: H+ + NADH + (2E,4Z)-deca-2,4-dienoyl-CoA → 3-trans-decenoyl-CoA + NAD
Compartment: mitochondrial matrix
Catalysed by: DECR1 tetramer, oxidoreductase activity, acting on NAD(P)H (EC 1.6)
Where:
  3-trans-decenoyl-CoA = trans-dec-3-enoyl-CoA(4-)
  DECR1 tetramer = complex of 4 DECR1
Next: step 3

Reaction 3: 3E)-decenoyl-CoA => (2E)-decenoyl-CoA
Equation: 3-trans-decenoyl-CoA → tdec2-CoA
Compartment: mitochondrial matrix
Catalysed by: DCI dimer, intramolecular oxidoreductase activity (EC 5.3)
Where:
  tdec2-CoA = trans-dec-2-enoyl-CoA(4-)
  DCI dimer = complex of 2 ECI1
Leads on, in another pathway, to: (2E)-decenoyl-CoA + H2O => (3S)-hydroxydecanoyl-CoA; MECR dimer reduces tdec2-CoA to DEC-CoA

Reaction 4: Isomerization of cis,cis-3,6-Dodecadienoyl-CoA to form trans,cis-Lauro-2,6-dienoyl-CoA
Equation: (3Z,6Z)-dodecadienoyl-CoA → trans,cis-Lauro-2,6-dienoyl-CoA
Compartment: mitochondrial matrix
Catalysed by: DCI dimer, delta(3)-delta(2)-enoyl-CoA isomerase activity (EC 5.3.3.8)
Where:
  trans,cis-Lauro-2,6-dienoyl-CoA = (2-trans,6-cis)-dodeca-2,6-dienoyl-CoA

Participating genes (3): ACADM, DECR1, ECI1

Name of the pathway: mitochondrial fatty acid beta-oxidation of unsaturated fatty acids
Reactome R-CFA-77288; GO: fatty acid beta-oxidation (GO:0006635)

Part of: Mitochondrial Fatty Acid Beta-Oxidation

References, PMID: 12397064